AGORA2 Escherichia coli ERR2221113: Bile acid metabolism
Organism: Escherichia coli ERR2221113
3 reactions.

1. 7-alpha-hydroxysteroid dehydrogenase
   Cholate + NAD+ <-> 3alpha,12alpha-Dihydroxy-7-oxo-5beta-cholanate + H+ + NADH  (cytosol)

2. 7-alpha hydroxysteroid dehydrogenase, NAD+ dependent, cholate specific, periplasmatic
   Cholate [periplasm] + NAD+ [cytosol] <-> 3alpha,12alpha-Dihydroxy-7-oxo-5beta-cholanate [periplasm] + H+ [cytosol] + NADH [cytosol]

3. 7-alpha hydroxysteroid dehydrogenase, NAD+ dependent, chenodeoxycholate specific, periplasmatic
   chenodeoxycholate [periplasm] + NAD+ [cytosol] <-> 7-Dehydrochenodeoxycholate [periplasm] + H+ [cytosol] + NADH [cytosol]